Pathway: Lipopolysaccharide biosynthesis - Spinacia oleracea (spinach)
KEGG pathway soe00540
Organism: Spinacia oleracea (spinach) (Eukaryotes > Plants > Eudicots > Goosefoot family)
The steps and any description are KEGG's general ones. This genome's genes are matched to them by orthology.
Class: Metabolism > Glycan biosynthesis and metabolism

Lipopolysaccharide (LPS) is the major component of the outer membrane of Gram-negative bacteria consisting of three domains: a hydrophobic anchor called lipid A, a non-repeating core oligosaccharide (OS) and a repetitive glycan polymer called O-antigen or O-polysaccharide (O-PS). The enzymes for the biosynthesis of lipid A are well conserved among Gram-negative bacterial species. The core OS connecting lipid A with O-antigen is divided into inner and outer parts. Five core types, K-12 and R1-R4, are identified in Escherichia coli, with the common inner part composed of Kdo (ketodeoxyoctulosonic acid) and Hep (heptose) residues and the outer part made of various sugar residues. O-antigen is the most variable part used for serotyping of pathogenic Escherichia coli, where about 170 types are known. All three domains are involved in toxicity, pathogenicity, antimicrobial resistance and other activities.

## KDO2-lipid A biosynthesis, Raetz pathway, LpxL-LpxM type (module M00060, partly present)
(1) UDP-N-acetyl-alpha-D-glucosamine => UDP-3-O-(3-hydroxytetradecanoyl)-N-acetylglucosamine. (3R)-3-Hydroxytetradecanoyl-[acyl-carrier protein] + UDP-N-acetyl-alpha-D-glucosamine <=> Acyl-carrier protein + UDP-3-O-(3-hydroxytetradecanoyl)-N-acetylglucosamine (R04567, EC 2.3.1.129). Catalysed by UDP-N-acetylglucosamine acyltransferase: 110776724.
(2) UDP-3-O-(3-hydroxytetradecanoyl)-N-acetylglucosamine => UDP-3-O-(3-hydroxytetradecanoyl)-D-glucosamine. UDP-3-O-(3-hydroxytetradecanoyl)-N-acetylglucosamine + H2O <=> UDP-3-O-(3-hydroxytetradecanoyl)-D-glucosamine + Acetate (R04587, EC 3.5.1.108). Catalysed by UDP-3-O-[3-hydroxymyristoyl] N-acetylglucosamine deacetylase: 110783222.
(3) UDP-3-O-(3-hydroxytetradecanoyl)-D-glucosamine => UDP-2,3-bis(3-hydroxytetradecanoyl)glucosamine. UDP-3-O-(3-hydroxytetradecanoyl)-D-glucosamine + (3R)-3-Hydroxytetradecanoyl-[acyl-carrier protein] <=> UDP-2,3-bis(3-hydroxytetradecanoyl)glucosamine + Acyl-carrier protein (R04550, EC 2.3.1.191). Catalysed by UDP-3-O-[3-hydroxymyristoyl] glucosamine N-acyltransferase: 110776242.
(4) UDP-2,3-bis(3-hydroxytetradecanoyl)glucosamine => Lipid X. Reaction R04549. No gene is listed for this step.
(5) UDP-2,3-bis(3-hydroxytetradecanoyl)glucosamine + Lipid X => Lipid A disaccharide. UDP-2,3-bis(3-hydroxytetradecanoyl)glucosamine + Lipid X <=> UDP + Lipid A disaccharide (R04606, EC 2.4.1.182). Catalysed by lipid-A-disaccharide synthase: 110791481.
(6) Lipid A disaccharide => 2,3,2'3'-Tetrakis(3-hydroxytetradecanoyl)-D-glucosaminyl-1,6-beta-D-glucosamine 1,4'-bisphosphate. ATP + Lipid A disaccharide <=> ADP + 2,3,2'3'-Tetrakis(3-hydroxytetradecanoyl)-D-glucosaminyl-1,6-beta-D-glucosamine 1,4'-bisphosphate (R04657, EC 2.7.1.130). Catalysed by tetraacyldisaccharide 4'-kinase: 110792219.
(7) 2,3,2'3'-Tetrakis(3-hydroxytetradecanoyl)-D-glucosaminyl-1,6-beta-D-glucosamine 1,4'-bisphosphate => 3-Deoxy-D-manno-octulosonyl-lipid IV(A). 2,3,2'3'-Tetrakis(3-hydroxytetradecanoyl)-D-glucosaminyl-1,6-beta-D-glucosamine 1,4'-bisphosphate + CMP-3-deoxy-D-manno-octulosonate <=> 3-Deoxy-D-manno-octulosonyl-lipid IV(A) + CMP (R04658, EC 2.4.99.12). Catalysed by 3-deoxy-D-manno-octulosonic-acid transferase: 110791034.
(8) 3-Deoxy-D-manno-octulosonyl-lipid IV(A) => KDO2-lipid IVA. 3-Deoxy-D-manno-octulosonyl-lipid IV(A) + CMP-3-deoxy-D-manno-octulosonate <=> KDO2-lipid IVA + CMP (R05074, EC 2.4.99.13). Catalysed by 3-deoxy-D-manno-octulosonic-acid transferase: 110791034.
(9) KDO2-lipid IVA => Lauroyl-KDO2-lipid IV(A). Reaction R05146. No gene is listed for this step.
(10) Lauroyl-KDO2-lipid IV(A) => KDO2-lipid A. Reaction R05075. No gene is listed for this step.

## Further reactions
  3-Deoxy-D-manno-octulosonyl-lipid IV(A) + CMP-3-deoxy-D-manno-octulosonate <=> Di[3-deoxy-D-manno-octulosonyl]-lipid IV(A) + CMP (R06285, EC 2.4.99.13). Catalysed by 3-deoxy-D-manno-octulosonic-acid transferase: 110791034.

## Compounds on the reference map, across all species
UDP-N-acetyl-alpha-D-glucosamine; Acyl-carrier protein; 3-Deoxy-D-manno-octulosonate; Octadecanoyl-[acyl-carrier protein]; CMP-3-deoxy-D-manno-octulosonate; UDP-2,3-bis(3-hydroxytetradecanoyl)glucosamine; UDP-3-O-(3-hydroxytetradecanoyl)-N-acetylglucosamine; Lipid X; 2,3,2'3'-Tetrakis(3-hydroxytetradecanoyl)-D-glucosaminyl-1,6-beta-D-glucosamine 1,4'-bisphosphate; Lipid A disaccharide; Dodecanoyl-[acyl-carrier protein]; Tetradecanoyl-[acp]; UDP-3-O-(3-hydroxytetradecanoyl)-D-glucosamine; 3-Deoxy-D-manno-octulosonyl-lipid IV(A); KDO2-lipid IVA; KDO2-lipid A; Lauroyl-KDO2-lipid IV(A); ADP-L-glycero-beta-D-manno-heptose; Undecaprenyl phosphate alpha-L-Ara4N; 4-O-Phospho-alpha-Kdo-(2->6)-lipid IVA; Lipid IIA; alpha-Kdo-(2->4)-alpha-Kdo-(2->6)-[4-P-L-Ara4N]-lipid A; (9Z)-Hexadec-9-enoyl-KDO2-lipid IV(A); KDO2-lipid A 1-diphosphate; PEtN-KDO2-lipid A; KDO2-lipid A 1-(2-aminoethyl diphosphate); KDO2-lipid A 1,4'-bis(2-aminoethyl diphosphate); Lipid IVB; Deacyl-lipid IVB; Deacyl-lipid IVA; H. pylori KDO2-lipid A; Palmitoleoyl-myristoyl-KDO2-lipid A; 3'-O-Deacylated KDO2-lipid A; C16-KDO2-lipid A; 1-Dephospho-KDO2-lipid A; 1-PEtN-KDO2-lipid A; 1-PEtN-KDO-lipid A; 4'-Dephosphorylated 1-PEtN-KDO-lipid A; H. pylori KDO-lipid A; Stearoyl-KDO2-lipid IVA; Lipid IIB; (S)-2-Hydroxymyristate-modified lipid A; H. pylori KDO2-lipid IVA

## Related pathways
  Amino sugar and nucleotide sugar metabolism; Biosynthesis of various nucleotide sugars
